umbelliferone biosynthesis

Organism: Vitis vinifera
Source: GrapeCyc enzyme list, placed on PMN pathways by enzyme name (computationally predicted pathway/genome database)

Identifier: PWY-6982
Pathway class: Coumarins Biosynthesis
Linked pathways: 4-coumarate -> phenylpropanoid biosynthesis, initial reactions
Evidence in the reference record: computational

Summary (from the reference record of this pathway):
Umbelliferone is a coumarin found in all higher plants and an important intermediate in the synthesis of more complex derivatives, such as poly-hydroxylated/methoxylated/prenylated coumarins, furanocoumarins and pyranocoumarins. Early tracer experiments performed with Anthoxanthum nitens (vanilla grass) and Melilotus officinalis [PMID 13805037] and with Lavandula angustifolia (lavender) [PMID 13873722] showed that cinnamate is incorporated into coumarin and 7-hydroxycoumarins and that para-hydroxylation was a prerequisite for ortho-hydroxylation. These observations lead to proposing that umbelliferone is formed after the ortho-hydroxylation of 4-coumarate that leads to synthesis of 2,4-dihydroxycinnamate, and that the latter is subsequently transformed into umbelliferone by the spontaneous closure of the lactone ring, which occurs under acidic or neutral conditions (reviewed in ). 4-coumaroyl 2'-hydroxylase, a 2-oxoglutarate-dependent dioxygenase enzyme that catalyzes this hydroxylation, was identified much later from the common rue, Ruta graveolens [PMID 22168819]. The purified enzyme could not accept 4-coumarate, but catalyzed the hydroxylation of the activated form 4-coumaroyl-CoA, producing 2,4-dihydroxycinnamate which undergoes spontaneous lactonization to form umbelliferone. The same enzyme can also hydroxylate 6'-hydroxyferuloyl-CoA, forming 6'-hydroxyferuloyl-CoA that lactonizes spontaneously to form scopoletin [PMID 22168819] (see scopoletin biosynthesis). and

Steps:
1. 4-coumarate + coenzyme A + ATP => (E)-4-coumaroyl-CoA + AMP + diphosphate (EC 6.2.1.12; 4-COUMARATE--COA-LIGASE-RXN)
   enzyme: 4-coumarate--CoA ligase, encoded by Vitvi17g00148, Vitvi08g04351, Vitvi11g01257, Vitvi11g01258, Vitvi04g00890, Vitvi16g00139, Vitvi06g01318
2. (E)-4-coumaroyl-CoA + 2-oxoglutarate + dioxygen => 2,4-dihydroxycinnamoyl-CoA + succinate + CO2 (EC 1.14.11; RXN-12963)
   enzyme: 4-coumaroyl 2-hydroxylase, encoded by Vitvi07g01832, Vitvi08g00940, Vitvi03g01891, Vitvi03g04376, Vitvi03g04377, Vitvi19g02286, Vitvi19g04561, Vitvi00g04619
3. 2,4-dihydroxycinnamoyl-CoA => umbelliferone + coenzyme A (RXN-12965; spontaneous)

Genes (15): Vitvi17g00148, Vitvi08g04351, Vitvi11g01257, Vitvi11g01258, Vitvi04g00890, Vitvi16g00139, Vitvi06g01318, Vitvi07g01832, Vitvi08g00940, Vitvi03g01891, Vitvi03g04376, Vitvi03g04377, Vitvi19g02286, Vitvi19g04561, Vitvi00g04619
